Organism: Homo sapiens
Evidence: text mining, prediction, high-throughput screens or automatic expansion of pathway diagrams; not curated as such by hand

Text-mined or predicted regulation:
Transcription factors without a cited paper, each regulates transcription of [this gene product]: CEBPA, E2F4, EGR1, FOS, STAT1, TFAP2C [PAZAR, DoRothEA confidence D]; ZEB1 [ENCODE-proximal]

Target: PLA2G12A
Identifier: Q9BZM1
Protein name: Group XIIA secretory phospholipase A2